Isopentenyl diphosphate biosynthesis via mevalonate pathway in Colletotrichum orbiculare MAFF 240422

Class: Isoprenoid biosynthesis. Proteins placed by automatic annotation (unreviewed entries).

Sub-pathway: isopentenyl diphosphate from (R)-mevalonate
Step 1 of 3: mevalonate kinase (EC 2.7.1.36). Genes: ERG12 (Cob_v007718, N4V5F3)
  (R)-mevalonate + ATP = (R)-5-phosphomevalonate + ADP + H(+) [RHEA:17065]
Step 3 of 3: diphosphomevalonate decarboxylase (EC 4.1.1.33). Genes: mvd1 (Cob_v002432, A0A484G551)
  (R)-5-diphosphomevalonate + ATP = isopentenyl diphosphate + ADP + CO2 + phosphate [RHEA:23732]

Not placed at a step:
Other members. Genes: ERG8 (Cob_v012287, A0A484FB81), APRT (Cob_v002330, A0A484G4X4)
